Organism: Trochodendron aralioides
Source: MapMan bin assignment (PLAZA 5.0)

Genes assigned to this bin (10):
TAR625G1520 TAR374G0457 TAR626G0178 TAR375G0180 TAR636G1514 TAR628G0396 TAR376G0114 TAR369G0750 TAR622G0607 TAR369G0793

MapMan bin: Protein homeostasis > proteolysis > metallopeptidase activities > aminopeptidase activities > M20-class IAA-amino acid hydrolase
Identifier: 19.4.5.6.6
Parent bin: Protein homeostasis > proteolysis > metallopeptidase activities > aminopeptidase activities
